Organism: Marinobacter fuscus. Proteins placed by automatic annotation (unreviewed entries).

Member: preQ1 synthase (EC 1.7.1.13). Genes: queF (C7H09_13990, A0A2T1K6H8)
  7-aminomethyl-7-carbaguanine + 2 NADP(+) = 7-cyano-7-carbaguanine + 2 NADPH + 3 H(+) [RHEA:13409]
Member: tRNA-guanosine(34) preQ1 transglycosylase (EC 2.4.2.29). Genes: tgt (C7H09_13910, A0A2T1K6G1)
  7-aminomethyl-7-carbaguanine + guanosine(34) in tRNA = 7-aminomethyl-7-carbaguanosine(34) in tRNA + guanine [RHEA:24104]
Member: S-adenosylmethionine:tRNA ribosyltransferase-isomerase (EC 2.4.99.17). Genes: queA (C7H09_13915, A0A2T1K6Q5)
  7-aminomethyl-7-carbaguanosine(34) in tRNA + S-adenosyl-L-methionine = epoxyqueuosine(34) in tRNA + adenine + L-methionine + 2 H(+) [RHEA:32155]
Member: epoxyqueuosine reductase (EC 1.17.99.6). Genes: queG (C7H09_11870, A0A2T1K796)
  epoxyqueuosine(34) in tRNA + AH2 = queuosine(34) in tRNA + A + H2O [RHEA:32159]

Pathway: tRNA-queuosine biosynthesis (trna modification) in Marinobacter fuscus.
